Regulon: 30074.t000088 targets
Species: Ricinus communis
Database: PlantRegMap
Method: promoter scan with the factor's binding motif, no further support

Genes with the motif in their promoter (455):
27394.t000017, 27446.t000022, 27446.t000023, 27446.t000024, 27448.t000002, 27456.t000001, 27471.t000016, 27482.t000008, 27516.t000002, 27524.t000017, 27524.t000018, 27561.t000009, 27732.t000018, 27771.t000002, 27779.t000007, 27866.t000009, 27889.t000004, 27916.t000001, 27940.t000006, 27985.t000046, 28049.t000006, 28053.t000003, 28094.t000002, 28102.t000002, 28111.t000004,
28152.t000025, 28179.t000002, 28196.t000011, 28224.t000004, 28281.t000005, 28320.t000055, 28324.t000022, 28327.t000005, 28333.t000021, 28421.t000004, 28448.t000006, 28462.t000005, 28470.t000016, 28582.t000007, 28603.t000004, 28644.t000041, 28657.t000018, 28677.t000004, 28708.t000003, 28752.t000005, 28827.t000003, 28885.t000003, 28962.t000023, 28966.t000021, 28986.t000002,
28993.t000001, 28993.t000002, 29005.t000006, 29042.t000002, 29092.t000023, 29132.t000001, 29168.t000008, 29176.t000007, 29212.t000005, 29215.t000001, 29250.t000011, 29333.t000052, 29402.t000003, 29428.t000016, 29439.t000012, 29482.t000011, 29488.t000001, 29568.t000001, 29578.t000006, 29582.t000003, 29583.t000006, 29586.t000024, 29586.t000026, 29594.t000001, 29595.t000010,
29598.t000015, 29598.t000016, 29601.t000014, 29608.t000011, 29609.t000008, 29610.t000005, 29611.t000010, 29615.t000014, 29620.t000013, 29629.t000014, 29629.t000027, 29629.t000078, 29632.t000004, 29633.t000021, 29633.t000022, 29635.t000005, 29636.t000013, 29636.t000031, 29638.t000008, 29641.t000026, 29646.t000011, 29647.t000044, 29647.t000111, 29648.t000060, 29661.t000048,
29662.t000021, 29666.t000001, 29666.t000007, 29666.t000069, 29666.t000071, 29669.t000052, 29676.t000004, 29676.t000034, 29676.t000071, 29678.t000009, 29680.t000019, 29681.t000008, 29686.t000017, 29690.t000019, 29693.t000025, 29693.t000065, 29693.t000126, 29693.t000128, 29701.t000005, 29701.t000033, 29703.t000006, 29703.t000039, 29703.t000083, 29706.t000041, 29706.t000048,
29709.t000040, 29709.t000041, 29709.t000057, 29711.t000004, 29718.t000004, 29724.t000004, 29724.t000041, 29726.t000102, 29726.t000131, 29726.t000175, 29727.t000028, 29729.t000031, 29729.t000035, 29729.t000043, 29729.t000077, 29729.t000136, 29733.t000026, 29733.t000029, 29736.t000037, 29736.t000058, 29736.t000073, 29736.t000083, 29736.t000084, 29737.t000044, 29739.t000038,
29739.t000108, 29739.t000124, 29739.t000155, 29740.t000011, 29743.t000005, 29745.t000003, 29747.t000043, 29748.t000011, 29748.t000013, 29751.t000078, 29753.t000012, 29755.t000008, 29756.t000032, 29757.t000020, 29757.t000038, 29758.t000016, 29759.t000005, 29765.t000032, 29772.t000009, 29780.t000017, 29792.t000033, 29794.t000116, 29801.t000031, 29801.t000081, 29805.t000061,
29807.t000011, 29807.t000019, 29808.t000007, 29813.t000031, 29813.t000091, 29815.t000009, 29815.t000031, 29818.t000003, 29822.t000122, 29822.t000125, 29822.t000134, 29827.t000036, 29827.t000040, 29827.t000139, 29828.t000002, 29830.t000036, 29830.t000072, 29836.t000033, 29838.t000068, 29838.t000088, 29838.t000089, 29842.t000054, 29842.t000056, 29842.t000111, 29844.t000095,
29844.t000170, 29848.t000150, 29848.t000214, 29851.t000055, 29851.t000074, 29863.t000024, 29863.t000044, 29863.t000055, 29863.t000061, 29863.t000063, 29866.t000002, 29869.t000019, 29869.t000048, 29872.t000033, 29881.t000003, 29888.t000011, 29889.t000029, 29889.t000087, 29889.t000167, 29889.t000180, 29895.t000008, 29900.t000037, 29904.t000027, 29904.t000095, 29904.t000133,
29905.t000012, 29908.t000004, 29908.t000012, 29908.t000127, 29908.t000134, 29908.t000135, 29908.t000147, 29908.t000183, 29910.t000041, 29910.t000046, 29910.t000051, 29912.t000107, 29912.t000158, 29912.t000183, 29912.t000266, 29917.t000020, 29917.t000061, 29929.t000011, 29929.t000064, 29929.t000073, 29929.t000184, 29929.t000223, 29933.t000022, 29939.t000001, 29966.t000001,
29970.t000028, 29975.t000006, 29983.t000010, 29983.t000043, 29983.t000072, 29983.t000076, 29983.t000129, 29983.t000130, 29986.t000036, 29986.t000037, 29986.t000079, 29989.t000003, 29989.t000004, 29990.t000014, 29991.t000031, 29992.t000027, 29993.t000030, 29993.t000041, 30000.t000004, 30004.t000013, 30010.t000012, 30014.t000007, 30024.t000004, 30024.t000034, 30024.t000066,
30026.t000047, 30027.t000002, 30027.t000005, 30027.t000014, 30027.t000047, 30032.t000010, 30054.t000036, 30055.t000023, 30055.t000050, 30055.t000058, 30059.t000016, 30060.t000007, 30061.t000011, 30063.t000004, 30063.t000021, 30066.t000007, 30068.t000114, 30070.t000001, 30073.t000021, 30073.t000049, 30073.t000061, 30075.t000056, 30076.t000134, 30076.t000170, 30078.t000021,
30078.t000090, 30084.t000006, 30084.t000011, 30089.t000017, 30094.t000019, 30128.t000051, 30128.t000113, 30128.t000143, 30128.t000200, 30128.t000213, 30128.t000321, 30128.t000405, 30128.t000421, 30128.t000422, 30128.t000424, 30131.t000022, 30131.t000023, 30131.t000360, 30131.t000363, 30131.t000412, 30138.t000032, 30138.t000059, 30138.t000172, 30138.t000233, 30138.t000235,
30142.t000006, 30143.t000013, 30143.t000021, 30143.t000052, 30146.t000021, 30146.t000027, 30146.t000029, 30146.t000051, 30146.t000074, 30147.t000006, 30147.t000044, 30147.t000125, 30147.t000126, 30147.t000172, 30147.t000215, 30147.t000505, 30147.t000553, 30147.t000600, 30147.t000663, 30147.t000696, 30147.t000757, 30147.t000785, 30147.t000803, 30148.t000045, 30148.t000077,
30152.t000021, 30152.t000031, 30152.t000054, 30169.t000037, 30169.t000105, 30169.t000108, 30169.t000129, 30169.t000131, 30169.t000156, 30169.t000288, 30169.t000289, 30169.t000290, 30169.t000329, 30169.t000376, 30170.t000053, 30170.t000054, 30170.t000114, 30170.t000157, 30170.t000192, 30170.t000223, 30170.t000281, 30170.t000430, 30170.t000468, 30170.t000485, 30170.t000488,
30170.t000536, 30170.t000574, 30170.t000590, 30170.t000779, 30174.t000048, 30174.t000371, 30174.t000418, 30179.t000029, 30185.t000034, 30190.t000043, 30190.t000137, 30190.t000145, 30190.t000283, 30190.t000302, 30190.t000498, 30190.t000519, 30190.t000529, 30204.t000015, 30205.t000008, 30205.t000047, 30206.t000020, 30209.t000035, 30213.t000004, 30226.t000061, 30256.t000002,
30373.t000001, 30667.t000001, 30801.t000001, 30818.t000002, 30827.t000001, 30827.t000002, 31139.t000001, 31187.t000001, 31187.t000002, 31202.t000001, 31255.t000001, 31329.t000001, 31353.t000001, 31412.t000001, 31412.t000002, 31518.t000001, 31743.t000001, 32152.t000001, 32152.t000002, 32300.t000002, 32542.t000002, 32739.t000001, 33510.t000001, 34128.t000001, 34315.t000002,
34610.t000001, 34783.t000002, 35504.t000001, 35892.t000001, 35950.t000002, 37289.t000001, 38702.t000001, 41446.t000001, 43042.t000001, 43739.t000001, 45776.t000001, 46625.t000001, 46975.t000001, 47209.t000001, 49414.t000001, 51811.t000002, 53317.t000001, 54529.t000001, 55556.t000002, 55621.t000002, 56178.t000002, 58259.t000002, 58778.t000001, 58888.t000002, 59086.t000002,
59248.t000001, 59301.t000001, 59458.t000001, 59846.t000002, 60120.t000001
